UDP-alpha-D-xylose biosynthesis in Rhodopseudomonas palustris HaA2

Class: Nucleotide-sugar biosynthesis. Proteins placed by automatic annotation (unreviewed entries).

Other members. Genes: RPB_0262 (Q2J3I7)
